CTP biosynthesis via salvage pathway in Paenibacillus protaetiae

Class: Pyrimidine metabolism. Proteins placed by automatic annotation (unreviewed entries).

Sub-pathway: CTP from cytidine
Step 1 of 3: uridine/cytidine kinase (EC 2.7.1.48). Genes: ET464_19120 (A0A4P6FC83)
  cytidine + ATP = CMP + ADP + H(+) [RHEA:24674]
  uridine + ATP = UMP + ADP + H(+) [RHEA:16825]
